Tetrahydrofolate interconversion in Mycoplasmopsis gallopavonis

Class: One-carbon metabolism. Proteins placed by automatic annotation (unreviewed entries).

Member: glycine hydroxymethyltransferase (EC 2.1.2.1). Genes: MCYN0465 (NCTC10186_00211, A0A449AZ11)
  (6R)-5,10-methylene-5,6,7,8-tetrahydrofolate + glycine + H2O = (6S)-5,6,7,8-tetrahydrofolate + L-serine [RHEA:15481]
